# Multi-process regulation > pyrophosphate homeostasis > proton-translocating pyrophosphatase (VHP1)

Organism: Durio zibethinus
Source: MapMan bin assignment (PLAZA 5.0)

Genes assigned to this bin (7):
- Duzib128G0851
- Duzib177G0964
- Duzib235G1159
- Duzib106G1370
- Duzib187G0120
- Duzib150G1515
- Duzib160G0873

Identifier: 27.6.3
Parent bin: Multi-process regulation > pyrophosphate homeostasis
